PpGpp biosynthesis in Marinobacter maroccanus

Class: Purine metabolism. Proteins placed by automatic annotation (unreviewed entries).

Sub-pathway: ppGpp from GDP
Step 1 of 1: guanosine-3',5'-bis(diphosphate) 3'-diphosphatase (EC 3.1.7.2). Genes: KEHDKFFH_18950 (A0A2S5Z5D7)
  guanosine 3',5'-bis(diphosphate) + H2O = GDP + diphosphate + H(+) [RHEA:14253]
